EMBL GEMs Hippea maritima DSM 10411: Transport, Outer Membrane Porin
Organism: Hippea maritima DSM 10411
41 reactions and 3 genes.
The model file names no subsystems; reactions are grouped by the subsystem or pathway that their identifiers have in BiGG, VMH, KEGG or MetaCyc, so a group may be only a fragment of its pathway.

reaction | equation | compartment | EC | gene rule | PMID
4PEPTtex: LalaDgluMdapDala (pentapeptide) transport via diffusion (extracellular to periplasm) | L-alanine-D-glutamate-meso-2,6-diaminoheptanedioate-D-alanine [extracellular space] <-> L-alanine-D-glutamate-meso-2,6-diaminoheptanedioate-D-alanine [periplasm] | several | - | - | -
ACtex: Acetate transport via diffusion (extracellular to periplasm) | Acetate [extracellular space] <-> Acetate [periplasm] | several | - | WP_013681749.1 | -
ANHGMtex: GlcNAc-anhMurNAc transport via diffusion (extracellular to periplasm) | N-Acetyl-D-glucosamine(anhydrous)N-Acetylmuramic acid [extracellular space] <-> N-Acetyl-D-glucosamine(anhydrous)N-Acetylmuramic acid [periplasm] | several | - | - | -
BUTtex: Butyrate transport via diffusion (extracellular to periplasm) | Butyrate (n-C4:0) [extracellular space] <-> Butyrate (n-C4:0) [periplasm] | several | - | WP_013681749.1 | -
CA2tex: Calcium (Ca+2) transport via diffusion (extracellular to periplasm) | Calcium [extracellular space] <-> Calcium [periplasm] | several | 3.6.3.8 | WP_013681749.1 | -
CGLYtex: L-Cysteinylglycine transport via diffusion (extracellular to periplasm) | Cys-Gly [extracellular space] <-> Cys-Gly [periplasm] | several | - | - | -
CLtex: Chloride (Cl-1) transport via diffusion (extracellular to periplasm) | Chloride [extracellular space] <-> Chloride [periplasm] | several | - | WP_013681749.1 | -
CO2tex: CO2 transport via diffusion (extracellular to periplasm) | CO2 [extracellular space] <-> CO2 [periplasm] | several | - | WP_013681749.1 | -
COBALT2tex: Cobalt (Co+2) transport via diffusion (extracellular to periplasm) | Co2+ [extracellular space] <-> Co2+ [periplasm] | several | - | WP_013681749.1 | -
CU2tex: Copper (Cu+2) transport via diffusion (extracellular to periplasm) | Cu2+ [extracellular space] <-> Cu2+ [periplasm] | several | - | WP_013681749.1 | -
CYStex: L-cysteine transport via diffusion (extracellular to periplasm) | L-Cysteine [extracellular space] <-> L-Cysteine [periplasm] | several | - | - | -
DCAtex: Decanoate transport via diffusion (extracellular to periplasm) | Decanoate (n-C10:0) [extracellular space] <-> Decanoate (n-C10:0) [periplasm] | several | - | - | -
ETOHtex: Ethanol transport via diffusion (extracellular to periplasm) | Ethanol [extracellular space] <-> Ethanol [periplasm] | several | - | WP_013681749.1 | -
FE2tex: Iron (II) transport via diffusion (extracellular to periplasm) | Fe2+ [extracellular space] <-> Fe2+ [periplasm] | several | - | WP_013681749.1 | -
FORtex: Formate transport via diffusion (extracellular to periplasm) | Formate [extracellular space] <-> Formate [periplasm] | several | - | WP_013681749.1 | -
G3PEtex: Glycero-3-phosphoethanolamine transport via diffusion (extracellular to periplasm) | Sn-Glycero-3-phosphoethanolamine [extracellular space] <-> Sn-Glycero-3-phosphoethanolamine [periplasm] | several | - | - | -
GLCURtex: D-glucuronat transport via diffusion (extracellular to periplasm) | D-Glucuronate [extracellular space] <-> D-Glucuronate [periplasm] | several | - | WP_013681749.1 | -
GLYCtex: Glycerol transport via diffusion (extracellular to periplasm) | Glycerol [extracellular space] <-> Glycerol [periplasm] | several | - | WP_013681749.1 | -
H2Otex: H2O transport via diffusion (extracellular to periplasm) | H2O [extracellular space] <-> H2O [periplasm] | several | - | WP_013681749.1 or WP_013681992.1 or WP_013681993.1 (can also be spontaneous) | -
H2tex: Hydrogen transport via diffusion (extracellular to periplasm) | H2 [extracellular space] <-> H2 [periplasm] | several | - | WP_013681749.1 | -
Htex: Proton transport via diffusion (extracellular to periplasm) | H+ [extracellular space] <-> H+ [periplasm] | several | - | WP_013681749.1 | -
HXAtex: Hexanoate transport via diffusion (extracellular to periplasm) | Hexanoate (n-C6:0) [extracellular space] <-> Hexanoate (n-C6:0) [periplasm] | several | - | - | -
ILEtex: L-isoleucine transport via diffusion (extracellular to periplasm) | L-Isoleucine [extracellular space] <-> L-Isoleucine [periplasm] | several | - | WP_013681749.1 | -
Ktex: Potassium transport via diffusion (extracellular to periplasm) | Potassium [extracellular space] <-> Potassium [periplasm] | several | - | WP_013681749.1 | -
LEUtex: L-leucine transport via diffusion (extracellular to periplasm) | L-Leucine [extracellular space] <-> L-Leucine [periplasm] | several | - | WP_013681749.1 | -
MEOHtex: Methanol transport via diffusion (extracellular to periplasm) | Methanol [extracellular space] <-> Methanol [periplasm] | several | - | WP_013681749.1 | -
MG2tex: Magnesium (Mg+2) transport via diffusion (extracellular to periplasm) | Magnesium [extracellular space] <-> Magnesium [periplasm] | several | - | WP_013681749.1 | -
MNtex: Manganese (Mn+2) transport via diffusion (extracellular to periplasm) | Mn2+ [extracellular space] <-> Mn2+ [periplasm] | several | - | WP_013681749.1 | -
NAtex: Sodium transport via diffusion (extracellular to periplasm) | Sodium [extracellular space] <-> Sodium [periplasm] | several | - | WP_013681749.1 | -
NH4tex: Ammonia transport via diffusion (extracellular to periplasm) | Ammonium [extracellular space] <-> Ammonium [periplasm] | several | - | WP_013681749.1 (can also be spontaneous) | -
NI2tex: Nickel transport via diffusion (extracellular to periplasm) | Nickel [extracellular space] <-> Nickel [periplasm] | several | - | WP_013681749.1 | -
NO2tex: Nitrite transport via diffusion (extracellular to periplasm) | Nitrite [extracellular space] <-> Nitrite [periplasm] | several | - | WP_013681749.1 | -
NO3tex: Nitrate transport via diffusion (extracellular to periplasm) | Nitrate [extracellular space] <-> Nitrate [periplasm] | several | - | WP_013681749.1 | -
OCTAtex: Octanoate transport via diffusion (extracellular to periplasm) | Octanoate (n-C8:0) [extracellular space] <-> Octanoate (n-C8:0) [periplasm] | several | - | - | -
PItex: Phosphate transport via diffusion (extracellular to periplasm) | Phosphate [extracellular space] <-> Phosphate [periplasm] | several | - | WP_013681749.1 | -
PPAtex: Propionate transport via diffusion | Propionate (n-C3:0) [extracellular space] <-> Propionate (n-C3:0) [periplasm] | several | - | WP_013681749.1 | -
PTRCtex: Putrescine transport via diffusion (extracellular to periplasm) | Putrescine [extracellular space] <-> Putrescine [periplasm] | several | - | - | -
PYRtex: Pyruvate transport via diffusion (extracellular to periplasm) | Pyruvate [extracellular space] <-> Pyruvate [periplasm] | several | - | WP_013681749.1 | -
SO4tex: Sulfate transport via diffusion (extracellular to periplasm) | Sulfate [extracellular space] <-> Sulfate [periplasm] | several | - | WP_013681749.1 | -
VALtex: L-valine transport via diffusion (extracellular to periplasm) | L-Valine [extracellular space] <-> L-Valine [periplasm] | several | - | WP_013681749.1 | -
Zn2tex: Zinc (Zn+2) transport via diffusion (extracellular to periplasm) | Zinc [extracellular space] <-> Zinc [periplasm] | several | - | WP_013681749.1 | -

Genes: WP_013681749.1, WP_013681992.1, WP_013681993.1